Organism: Magnolia biondii
Source: MapMan bin assignment (PLAZA 5.0)

U2-type-intron-specific major spliceosome (57):
MBI03_g19570_MAGBIO, MBI15_g08396_MAGBIO, MBI04_g27124_MAGBIO, MBI18_g17010_MAGBIO, MBI03_g24017_MAGBIO, MBI18_g10581_MAGBIO, MBI10_g34775_MAGBIO, MBI14_g04838_MAGBIO, MBI01_g39278_MAGBIO, MBI16_g17453_MAGBIO, MBI15_g18196_MAGBIO, MBI06_g16620_MAGBIO, MBI18_g17022_MAGBIO, MBI15_g36943_MAGBIO, MBI05_g32633_MAGBIO, MBI11_g10486_MAGBIO, MBI19_g20794_MAGBIO, MBI04_g36083_MAGBIO, MBI13_g04793_MAGBIO, MBI02_g15891_MAGBIO, MBI15_g31900_MAGBIO, MBI16_g42515_MAGBIO, MBI16_g37379_MAGBIO, MBI03_g33918_MAGBIO, MBI07_g07099_MAGBIO,
MBI10_g00722_MAGBIO, MBI17_g30588_MAGBIO, MBI14_g36930_MAGBIO, MBI16_g37699_MAGBIO, MBI06_g19064_MAGBIO, MBI17_g08177_MAGBIO, MBI13_g27727_MAGBIO, MBI17_g39322_MAGBIO, MBI07_g11055_MAGBIO, MBI06_g20956_MAGBIO, MBI10_g36211_MAGBIO, MBI06_g20295_MAGBIO, MBI04_g33337_MAGBIO, MBI10_g26043_MAGBIO, MBI02_g12518_MAGBIO, MBI16_g35647_MAGBIO, MBI16_g36969_MAGBIO, MBI17_g39319_MAGBIO, MBI07_g23231_MAGBIO, MBI18_g25085_MAGBIO, MBI18_g24868_MAGBIO, MBI18_g09773_MAGBIO, MBI16_g11671_MAGBIO, MBI19_g34824_MAGBIO, MBI16_g36970_MAGBIO,
MBI04_g42543_MAGBIO, MBI05_g31235_MAGBIO, MBI04_g12747_MAGBIO, MBI16_g35646_MAGBIO, MBI19_g29442_MAGBIO, MBI07_g16899_MAGBIO, MBI18_g28221_MAGBIO

U1/U2/U4/U5-associated Sm accessory ribonucleoprotein complex (8):
MBI05_g07853_MAGBIO, MBI05_g12101_MAGBIO, MBI07_g21494_MAGBIO, MBI14_g26429_MAGBIO, MBI14_g30900_MAGBIO, MBI16_g00671_MAGBIO, MBI16_g10450_MAGBIO, MBI19_g25358_MAGBIO

U6-associated LSm accessory ribonucleoprotein complex (11):
MBI17_g11992_MAGBIO, MBI19_g06754_MAGBIO, MBI17_g11989_MAGBIO, MBI01_g01233_MAGBIO, MBI19_g09229_MAGBIO, MBI11_g24620_MAGBIO, MBI19_g05293_MAGBIO, MBI19_g44975_MAGBIO, MBI17_g11991_MAGBIO, MBI09_g18621_MAGBIO, MBI18_g08110_MAGBIO

U12-type-intron-specific minor spliceosome (20):
MBI02_g20871_MAGBIO, MBI02_g25373_MAGBIO, MBI02_g44783_MAGBIO, MBI05_g33993_MAGBIO, MBI05_g45098_MAGBIO, MBI07_g04744_MAGBIO, MBI08_g01805_MAGBIO, MBI08_g41940_MAGBIO, MBI08_g43115_MAGBIO, MBI08_g46842_MAGBIO, MBI10_g28000_MAGBIO, MBI12_g21981_MAGBIO, MBI13_g30325_MAGBIO, MBI14_g03623_MAGBIO, MBI14_g10639_MAGBIO, MBI16_g41624_MAGBIO, MBI18_g19284_MAGBIO, MBI18_g46979_MAGBIO, MBI19_g26621_MAGBIO, MBI19_g32709_MAGBIO

Spliceosome-associated non-snRNP MOS4-associated complex (19):
MBI01_g18395_MAGBIO, MBI02_g23401_MAGBIO, MBI03_g10297_MAGBIO, MBI04_g22061_MAGBIO, MBI05_g32454_MAGBIO, MBI05_g32455_MAGBIO, MBI06_g22401_MAGBIO, MBI10_g35441_MAGBIO, MBI11_g22684_MAGBIO, MBI12_g26901_MAGBIO, MBI13_g00575_MAGBIO, MBI13_g33580_MAGBIO, MBI13_g46508_MAGBIO, MBI15_g37107_MAGBIO, MBI15_g43462_MAGBIO, MBI16_g12924_MAGBIO, MBI17_g31489_MAGBIO, MBI19_g02322_MAGBIO, MBI19_g24733_MAGBIO

Spliceosome-associated non-snRNP factor activities (24):
MBI01_g19132_MAGBIO, MBI04_g06925_MAGBIO, MBI04_g37683_MAGBIO, MBI04_g39650_MAGBIO, MBI05_g10766_MAGBIO, MBI06_g05040_MAGBIO, MBI07_g00458_MAGBIO, MBI07_g11178_MAGBIO, MBI07_g16243_MAGBIO, MBI07_g16244_MAGBIO, MBI07_g40650_MAGBIO, MBI12_g03907_MAGBIO, MBI12_g03910_MAGBIO, MBI12_g20128_MAGBIO, MBI13_g05164_MAGBIO, MBI14_g22979_MAGBIO, MBI14_g43242_MAGBIO, MBI15_g26083_MAGBIO, MBI17_g11160_MAGBIO, MBI18_g10804_MAGBIO, MBI18_g18529_MAGBIO, MBI19_g25351_MAGBIO, MBI19_g33767_MAGBIO, MBI19_g37995_MAGBIO

Spliceosome assembly and disassembly (12):
MBI01_g09378_MAGBIO, MBI01_g12859_MAGBIO, MBI01_g27634_MAGBIO, MBI02_g25679_MAGBIO, MBI04_g06224_MAGBIO, MBI07_g30977_MAGBIO, MBI08_g33649_MAGBIO, MBI12_g43292_MAGBIO, MBI15_g36602_MAGBIO, MBI16_g05786_MAGBIO, MBI18_g27374_MAGBIO, MBI19_g03272_MAGBIO

Degrading (1):
MBI16_g14670_MAGBIO

MapMan bin: RNA processing > pre-mRNA splicing
Identifier: 16.2
Parent bin: RNA processing
Child terms with annotated genes: RNA processing > pre-mRNA splicing > U2-type-intron-specific major spliceosome (57); RNA processing > pre-mRNA splicing > U1/U2/U4/U5-associated Sm accessory ribonucleoprotein complex (8); RNA processing > pre-mRNA splicing > U6-associated LSm accessory ribonucleoprotein complex (11); RNA processing > pre-mRNA splicing > U12-type-intron-specific minor spliceosome (20); RNA processing > pre-mRNA splicing > spliceosome-associated non-snRNP MOS4-associated complex (MAC) (19); RNA processing > pre-mRNA splicing > spliceosome-associated non-snRNP factor activities (24); RNA processing > pre-mRNA splicing > spliceosome assembly and disassembly (12); RNA processing > pre-mRNA splicing > intron-lariat-RNA degrading (1)
